# Vesicle trafficking > endocytic trafficking > ESCRT-mediated sorting > ESCRT-III complex > associated component FREE1

Organism: Fragaria vesca
Source: MapMan bin assignment (PLAZA 5.0)

Genes assigned to this bin (1):
- FvH4_2g38130

Identifier: 22.4.1.3.7
Parent bin: Vesicle trafficking > endocytic trafficking > ESCRT-mediated sorting > ESCRT-III complex
